Organism: Glycine max
Source: MapMan bin assignment (MapMan store resource 533)

Genes assigned to this bin (2):
- LOC100786356 (DNA-binding protein DDB_G0278111)
- LOC100305716 (uncharacterized LOC100305716)

MapMan bin: Multi-process regulation > Programmed Cell Death (PCD) system > regulatory protein (PDCD5)
Identifier: 27.2.6
Parent bin: Multi-process regulation > Programmed Cell Death (PCD) system
